Organism: Pseudothioclava arenosa. Proteins placed by automatic annotation (unreviewed entries).

Sub-pathway: dimethylallyl diphosphate from (2E)-4-hydroxy-3-methylbutenyl diphosphate
Step 1 of 1: 4-hydroxy-3-methylbut-2-enyl diphosphate reductase (EC 1.17.7.4). Genes: ispH (CLN94_07830, A0A2A4CKF3)
  dimethylallyl diphosphate + 2 oxidized [2Fe-2S]-[ferredoxin] + H2O = (2E)-4-hydroxy-3-methylbut-2-enyl diphosphate + 2 reduced [2Fe-2S]-[ferredoxin] + 2 H(+) [RHEA:24825]
  isopentenyl diphosphate + 2 oxidized [2Fe-2S]-[ferredoxin] + H2O = (2E)-4-hydroxy-3-methylbut-2-enyl diphosphate + 2 reduced [2Fe-2S]-[ferredoxin] + 2 H(+) [RHEA:24488]

Sub-pathway: dimethylallyl diphosphate from isopentenyl diphosphate
Step 1 of 1: isopentenyl-diphosphate Delta-isomerase (EC 5.3.3.2). Genes: idi (CLN94_08315, A0A2A4CR25)
  isopentenyl diphosphate = dimethylallyl diphosphate [RHEA:23284]

Pathway: dimethylallyl diphosphate biosynthesis (isoprenoid biosynthesis) in Pseudothioclava arenosa.
